PpGpp biosynthesis in Vescimonas fastidiosa

Class: Purine metabolism. Proteins placed by automatic annotation (unreviewed entries).

Sub-pathway: ppGpp from GTP
Step 1 of 2: GTP diphosphokinase (EC 2.7.6.5). Genes: relA (MM35RIKEN_15890, A0A810PZ64)
  GTP + ATP = guanosine 3'-diphosphate 5'-triphosphate + AMP [RHEA:22088]

Not placed at a step:
Other members. Genes: MM35RIKEN_23620 (A0A810PWX3), MM35RIKEN_13830 (A0A810Q142)
